Lysine biosynthesis - Levilactobacillus namurensis
KEGG pathway lna00300
Organism: Levilactobacillus namurensis (Prokaryotes > Bacteria > Bacilli > Levilactobacillus)
Projected from a reference pathway through KEGG orthologs, so not all of it need apply to this organism.
Class: Metabolism > Amino acid metabolism

## Reactions
  2-Oxoadipate <=> L-2-Aminoadipate. L-2-Aminoadipate + 2-Oxoglutarate <=> 2-Oxoadipate + L-Glutamate (R01939, EC 2.6.1.39). Catalysed by 2-aminoadipate transaminase: RIN67_02235.
  N-Succinyl-LL-2,6-diaminoheptanedioate => LL-2,6-Diaminoheptanedioate. N-Succinyl-LL-2,6-diaminoheptanedioate + H2O <=> Succinate + LL-2,6-Diaminoheptanedioate (R02734, EC 3.5.1.18). Catalysed by succinyl-diaminopimelate desuccinylase: RIN67_00805, RIN67_02000, RIN67_12005, RIN67_12020.
  meso-2,6-Diaminoheptanedioate => UDP-N-acetylmuramoyl-L-alanyl-gamma-D-glutamyl-meso-2,6-diaminopimelate. ATP + UDP-N-acetylmuramoyl-L-alanyl-D-glutamate + meso-2,6-Diaminoheptanedioate <=> ADP + Orthophosphate + UDP-N-acetylmuramoyl-L-alanyl-gamma-D-glutamyl-meso-2,6-diaminopimelate (R02788, EC 6.3.2.13). Catalysed by UDP-N-acetylmuramoyl-L-alanyl-D-glutamate--2,6-diaminopimelate ligase: RIN67_00880.
  UDP-N-acetylmuramoyl-L-alanyl-gamma-D-glutamyl-meso-2,6-diaminopimelate => UDP-N-acetylmuramoyl-L-alanyl-D-glutamyl-6-carboxy-L-lysyl-D-alanyl-D-alanine. ATP + UDP-N-acetylmuramoyl-L-alanyl-gamma-D-glutamyl-meso-2,6-diaminopimelate + D-Alanyl-D-alanine <=> ADP + Orthophosphate + UDP-N-acetylmuramoyl-L-alanyl-D-glutamyl-6-carboxy-L-lysyl-D-alanyl-D-alanine (R04617, EC 6.3.2.10). Catalysed by UDP-N-acetylmuramoyl-tripeptide--D-alanyl-D-alanine ligase: murF (RIN67_10515).
